Vitamin B6 metabolism in Collinsella aerofaciens ERR2230112
Subsystem of AGORA2 Collinsella aerofaciens ERR2230112, a genome-scale metabolic model of Collinsella aerofaciens ERR2230112, version 2.01. It holds 7 reactions and 6 genes.

- D-Erythrose 4-phosphate + Water + Nicotinamide adenine dinucleotide <-> 4-Phospho-D-erythronate + 2 proton + Nicotinamide adenine dinucleotide - reduced in the cytosol. Erythrose 4-phosphate dehydrogenase (EC 1.2.1.72), encoded by ERR2230112.contigs.RAST.CDS.178.
- Glyceraldehyde 3-phosphate + L-glutamine + D-ribulose 5-phosphate(2-) -> L-glutamate + 3 Water + proton + hydrogenphosphate + Pyridoxal 5-phosphate in the cytosol. Pyridoxine biosynthesis glutamine amidotransferase (EC 2.4.2.-), encoded by ERR2230112.contigs.RAST.CDS.692 or ERR2230112.contigs.RAST.CDS.691.
- L-glutamate + 2-Oxo-3-hydroxy-4-phosphobutanoate <-> 2-Oxoglutarate + O-Phospho-4-hydroxy-L-threonine in the cytosol. O-Phospho-4-hydroxy-L-threonine:2-oxoglutarate aminotransferase (EC 2.6.1.52), encoded by ERR2230112.contigs.RAST.CDS.128.
- Water + O-Phospho-4-hydroxy-L-threonine -> 4-Hydroxy-L-threonine + hydrogenphosphate in the cytosol. 4-Hydroxy-L-threonine synthase (EC 4.2.3.1), encoded by ERR2230112.contigs.RAST.CDS.960.
- ATP + Pyridoxamine -> ADP + proton + Pyridoxamine 5-phosphate in the cytosol. Pyridoxamine Kinase (EC 2.7.1.35), encoded by ERR2230112.contigs.RAST.CDS.1950.
- ATP + Pyridoxal -> ADP + proton + Pyridoxal 5-phosphate in the cytosol. Pyridoxal Kinase (EC 2.7.1.35), encoded by ERR2230112.contigs.RAST.CDS.1950.
- ATP + Pyridoxine -> ADP + proton + Pyridoxine 5-phosphate in the cytosol. Pyridoxine Kinase (EC 2.7.1.35), encoded by ERR2230112.contigs.RAST.CDS.1950.